Pathway: Styrene degradation - Zhouia spongiae
KEGG pathway zsp00643
Organism: Zhouia spongiae (Prokaryotes > Bacteria > Bacteroidota > Zhouia)
Genes are placed on KEGG's reference pathway by orthology. The organism may not use every step.
Class: Metabolism > Xenobiotics biodegradation and metabolism

[Reactions]
  Homogentisate => 4-Maleylacetoacetate. Homogentisate + Oxygen <=> 4-Maleylacetoacetate (R02519, EC 1.13.11.5). Catalysed by homogentisate 1,2-dioxygenase: MQE36_03715.
  4-Fumarylacetoacetate => Fumarate + Acetoacetate. Acetoacetate + Fumarate <=> 4-Fumarylacetoacetate + H2O (R01364, EC 3.7.1.2). Catalysed by fumarylacetoacetase: fahA (MQE36_14080).
